L-valine degradation in Aurantiacibacter atlanticus

Class: Amino-acid degradation. Proteins placed by automatic annotation (unreviewed entries).

Member: 3-hydroxyisobutyrate dehydrogenase (EC 1.1.1.31). Genes: CP97_06020 (A0A0H4VFS9)
  3-hydroxy-2-methylpropanoate + NAD(+) = 2-methyl-3-oxopropanoate + NADH + H(+) [RHEA:17681]
